AGORA2 Campylobacter coli 14983A: CoA synthesis
Organism: Campylobacter coli 14983A
10 reactions and 8 genes.

1. acyl-carrier protein synthase, EC 2.7.8.7
   apoprotein + Coenzyme A => acyl carrier protein + proton + adenosine 3,5-bismonophosphate(4-)  (cytosol)
   Genes: CC14983A_RS01800

2. 3-methyl-2-oxobutanoate hydroxymethyltransferase, EC 2.1.2.11
   3-methyl-2-oxobutanoate + Water + 5,10-Methylenetetrahydrofolate => 2-Dehydropantoate + 5,6,7,8-Tetrahydrofolate  (cytosol)
   Genes: CC14983A_RS08085

3. 2 dehydropantoate 2 reductase, EC 1.1.1.169
   2-Dehydropantoate + proton + Nicotinamide adenine dinucleotide phosphate - reduced <=> Nicotinamide adenine dinucleotide phosphate + (R)-Pantoate  (cytosol)
   Genes: CC14983A_RS06215

4. pantothenate synthase, EC 6.3.2.1
   beta-alanine + ATP + (R)-Pantoate => AMP + proton + (R)-Pantothenate + Diphosphate  (cytosol)
   Genes: CC14983A_RS08090

5. Pantothenate Kinase, EC 2.7.1.33
   ATP + (R)-Pantothenate => D-4-Phosphopantothenate + ADP + proton  (cytosol)
   Genes: CC14983A_RS07595

6. Phosphopantothenate-Cysteine Ligase, EC 6.3.2.-, 6.3.2.5
   D-4-Phosphopantothenate + ATP + L-cysteine => N-((R)-4-Phosphopantothenoyl)-L-cysteine + AMP + proton + Diphosphate  (cytosol)
   Genes: CC14983A_RS05390

7. Phosphopantothenoylcysteine Decarboxylase, EC 4.1.1.36
   N-((R)-4-Phosphopantothenoyl)-L-cysteine + proton => Carbon dioxide + Pantetheine 4-phosphate  (cytosol)
   Genes: CC14983A_RS05390 and CC14983A_RS05390

8. Phosphopantetheine Adenylyltransferase (Ec 2.7.7.3)
   ATP + proton + Pantetheine 4-phosphate => Dephospho-CoA + Diphosphate  (cytosol)
   Genes: CC14983A_RS05665

9. Dephospho Coenzyme A Kinase, EC 2.7.1.24
   ATP + Dephospho-CoA => ADP + Coenzyme A + proton  (cytosol)
   Genes: CC14983A_RS01235

10. (R)-4-Phosphopantothenate:L-Cysteine Ligase Ec:6.3.2.5
   D-4-Phosphopantothenate + CTP + L-cysteine => N-((R)-4-Phosphopantothenoyl)-L-cysteine + CMP + proton + Diphosphate  (cytosol)
   Genes: CC14983A_RS05390